A KEGG organism pathway
Organism: Marinomonas mediterranea (Prokaryotes > Bacteria > other Gammaproteobacteria > Marinomonas)
Genes are placed on KEGG's reference pathway by orthology. The organism may not use every step.
Only part of this genome's gene assignments is listed here.

Reaction sequence 1 (genes listed for only part of it)
Step 1: alpha-D-Glucose => alpha-D-Glucose 6-phosphate. ATP + alpha-D-Glucose <=> ADP + alpha-D-Glucose 6-phosphate (R01786, EC 2.7.1.2). Catalysed by glucokinase: Marme_1040.
Step 2: alpha-D-Glucose 6-phosphate <=> D-Glucose 1-phosphate. D-Glucose 1-phosphate <=> alpha-D-Glucose 6-phosphate (R00959, EC 5.4.2.2). Catalysed by phosphoglucomutase: Marme_2045.
Step 3: D-Glucose 1-phosphate <=> UDP-glucose. Reaction R00289.

Further reactions
  D-Fructose 6-phosphate => D-Glucosamine 6-phosphate. L-Glutamine + D-Fructose 6-phosphate <=> L-Glutamate + D-Glucosamine 6-phosphate (R00768, EC 2.6.1.16). Catalysed by glutamine---fructose-6-phosphate transaminase (isomerizing): Marme_0610.
  D-Mannose 1-phosphate <=> GDP-mannose. GTP + D-Mannose 1-phosphate <=> Diphosphate + GDP-mannose (R00885, EC 2.7.7.13). Catalysed by mannose-1-phosphate guanylyltransferase: Marme_0635.
  alpha-D-Glucose 6-phosphate <=> beta-D-Fructose 6-phosphate (R02740, EC 5.3.1.9). Catalysed by glucose-6-phosphate isomerase: Marme_3611.
  alpha-D-Glucose 6-phosphate <=> D-Fructose 6-phosphate (R13199, EC 5.3.1.9). Catalysed by glucose-6-phosphate isomerase: Marme_3611.
  D-Fructose => D-Fructose 6-phosphate. ATP + D-Fructose <=> ADP + D-Fructose 6-phosphate (R00760, EC 2.7.1.4). Catalysed by fructokinase: Marme_4041.

Name of this pathway: Amino sugar and nucleotide sugar metabolism - Marinomonas mediterranea
KEGG pathway mme00520
Class: Metabolism > Glycan biosynthesis and metabolism

Modules complete in this genome
  UDP-Glc biosynthesis, Glc => UDP-Glc (M00549)
  UDP-GlcNAc biosynthesis, prokaryotes, Fru-6P => UDP-GlcNAc (M00909)
  UDP-MurNAc biosynthesis, Fru-6P => UDP-MurNAc (M00995)
